Non-homologous end-joining - Fusarium vanettenii
KEGG pathway nhe03450
Organism: Fusarium vanettenii (Eukaryotes > Fungi > Ascomycetes > Sordariomycetes)
The steps and any description are KEGG's general ones. This genome's genes are matched to them by orthology.
Class: Genetic Information Processing > Replication and repair

Genes:
NECHADRAFT_68667: hypothetical protein [K10885]
NECHADRAFT_13421: hypothetical protein [K10887; EC 3.1.-.-]
NECHADRAFT_43928: hypothetical protein [K10777; EC 6.5.1.1]
NECHADRAFT_48724: hypothetical protein [K10777; EC 6.5.1.1]
NECHADRAFT_65858: hypothetical protein [K10866; EC 3.6.-.-]
NECHADRAFT_2656: hypothetical protein [K10865]
NECHADRAFT_50658: hypothetical protein [K10981; EC 2.7.7.7]
NECHADRAFT_74784: hypothetical protein [K10981; EC 2.7.7.7]
NECHADRAFT_40444: hypothetical protein [K04799; EC 3.1.-.-]
